Peptidoglycan biosynthesis - Aneurinibacillus sp. XH2
KEGG pathway anx00550
Organism: Aneurinibacillus sp. XH2 (Prokaryotes > Bacteria > Bacilli > Aneurinibacillus)
Genes are placed on KEGG's reference pathway by orthology. The organism may not use every step.
Class: Metabolism > Glycan biosynthesis and metabolism

Reactions
UDP-N-acetyl-alpha-D-glucosamine => UDP-N-acetyl-3-(1-carboxyvinyl)-D-glucosamine. Phosphoenolpyruvate + UDP-N-acetyl-alpha-D-glucosamine <=> UDP-N-acetyl-3-(1-carboxyvinyl)-D-glucosamine + Orthophosphate (R00660, EC 2.5.1.7). Catalysed by UDP-N-acetylglucosamine 1-carboxyvinyltransferase: ACH33_06735, ACH33_01600, ACH33_01340.
UDP-N-acetyl-3-(1-carboxyvinyl)-D-glucosamine => UDP-N-acetylmuramate. UDP-N-acetylmuramate + NAD+ <=> UDP-N-acetyl-3-(1-carboxyvinyl)-D-glucosamine + NADH + H+ (R03191, EC 1.3.1.98). Catalysed by UDP-N-acetylmuramate dehydrogenase: ACH33_06730.
UDP-N-acetylmuramate => UDP-N-acetylmuramoyl-L-alanine. ATP + UDP-N-acetylmuramate + L-Alanine <=> ADP + Orthophosphate + UDP-N-acetylmuramoyl-L-alanine (R03193, EC 6.3.2.8). Catalysed by UDP-N-acetylmuramate--alanine ligase: murC (ACH33_04065).
UDP-N-acetylmuramoyl-L-alanine => UDP-N-acetylmuramoyl-L-alanyl-D-glutamate. ATP + UDP-N-acetylmuramoyl-L-alanine + D-Glutamate <=> ADP + Orthophosphate + UDP-N-acetylmuramoyl-L-alanyl-D-glutamate (R02783, EC 6.3.2.9). Catalysed by UDP-N-acetylmuramoylalanine--D-glutamate ligase: murD (ACH33_06715).
UDP-N-acetylmuramoyl-L-alanyl-gamma-D-glutamyl-L-lysine + D-Alanyl-D-alanine => UDPMurNAc(oyl-L-Ala-D-gamma-Glu-L-Lys-D-Ala-D-Ala). ATP + UDP-N-acetylmuramoyl-L-alanyl-gamma-D-glutamyl-L-lysine + D-Alanyl-D-alanine <=> ADP + Orthophosphate + UDPMurNAc(oyl-L-Ala-D-gamma-Glu-L-Lys-D-Ala-D-Ala) (R04573, EC 6.3.2.10). Catalysed by UDP-N-acetylmuramoyl-tripeptide--D-alanyl-D-alanine ligase: ACH33_11160, ACH33_05455.
UDPMurNAc(oyl-L-Ala-D-gamma-Glu-L-Lys-D-Ala-D-Ala) + di-trans,poly-cis-Undecaprenyl phosphate => MurAc(oyl-L-Ala-D-gamma-Glu-L-Lys-D-Ala-D-Ala)-diphospho-undecaprenol. UDPMurNAc(oyl-L-Ala-D-gamma-Glu-L-Lys-D-Ala-D-Ala) + di-trans,poly-cis-Undecaprenyl phosphate <=> UMP + MurAc(oyl-L-Ala-D-gamma-Glu-L-Lys-D-Ala-D-Ala)-diphospho-undecaprenol (R05629, EC 2.7.8.13). Catalysed by phospho-N-acetylmuramoyl-pentapeptide-transferase: ACH33_06710.
MurAc(oyl-L-Ala-D-gamma-Glu-L-Lys-D-Ala-D-Ala)-diphospho-undecaprenol => Undecaprenyl-diphospho-N-acetylmuramoyl-(N-acetylglucosamine)-L-alanyl-gamma-D-glutamyl-L-lysyl-D-alanyl-D-alanine. MurAc(oyl-L-Ala-D-gamma-Glu-L-Lys-D-Ala-D-Ala)-diphospho-undecaprenol + UDP-N-acetyl-alpha-D-glucosamine <=> Undecaprenyl-diphospho-N-acetylmuramoyl-(N-acetylglucosamine)-L-alanyl-gamma-D-glutamyl-L-lysyl-D-alanyl-D-alanine + UDP (R05662, EC 2.4.1.227). Catalysed by UDP-N-acetylglucosamine--N-acetylmuramyl-(pentapeptide) pyrophosphoryl-undecaprenol N-acetylglucosamine transferase: ACH33_06725.
UDP-N-acetylmuramoyl-L-alanyl-D-glutamate => UDP-N-acetylmuramoyl-L-alanyl-gamma-D-glutamyl-meso-2,6-diaminopimelate. ATP + UDP-N-acetylmuramoyl-L-alanyl-D-glutamate + meso-2,6-Diaminoheptanedioate <=> ADP + Orthophosphate + UDP-N-acetylmuramoyl-L-alanyl-gamma-D-glutamyl-meso-2,6-diaminopimelate (R02788, EC 6.3.2.13). Catalysed by UDP-N-acetylmuramoyl-L-alanyl-D-glutamate--2,6-diaminopimelate ligase: ACH33_06705.
UDP-N-acetylmuramoyl-L-alanyl-gamma-D-glutamyl-meso-2,6-diaminopimelate + D-Alanyl-D-alanine => UDP-N-acetylmuramoyl-L-alanyl-D-glutamyl-6-carboxy-L-lysyl-D-alanyl-D-alanine. ATP + UDP-N-acetylmuramoyl-L-alanyl-gamma-D-glutamyl-meso-2,6-diaminopimelate + D-Alanyl-D-alanine <=> ADP + Orthophosphate + UDP-N-acetylmuramoyl-L-alanyl-D-glutamyl-6-carboxy-L-lysyl-D-alanyl-D-alanine (R04617, EC 6.3.2.10). Catalysed by UDP-N-acetylmuramoyl-tripeptide--D-alanyl-D-alanine ligase: ACH33_11160, ACH33_05455.
UDP-N-acetylmuramoyl-L-alanyl-D-glutamyl-6-carboxy-L-lysyl-D-alanyl-D-alanine + di-trans,poly-cis-Undecaprenyl phosphate => Undecaprenyl-diphospho-N-acetylmuramoyl-L-alanyl-D-glutamyl-meso-2,6-diaminopimeloyl-D-alanyl-D-alanine. UDP-N-acetylmuramoyl-L-alanyl-D-glutamyl-6-carboxy-L-lysyl-D-alanyl-D-alanine + di-trans,poly-cis-Undecaprenyl phosphate <=> UMP + Undecaprenyl-diphospho-N-acetylmuramoyl-L-alanyl-D-glutamyl-meso-2,6-diaminopimeloyl-D-alanyl-D-alanine (R05630, EC 2.7.8.13). Catalysed by phospho-N-acetylmuramoyl-pentapeptide-transferase: ACH33_06710.
Undecaprenyl-diphospho-N-acetylmuramoyl-L-alanyl-D-glutamyl-meso-2,6-diaminopimeloyl-D-alanyl-D-alanine => Undecaprenyl-diphospho-N-acetylmuramoyl-(N-acetylglucosamine)-L-alanyl-D-glutamyl-meso-2,6-diaminopimeloyl-D-alanyl-D-alanine. Undecaprenyl-diphospho-N-acetylmuramoyl-L-alanyl-D-glutamyl-meso-2,6-diaminopimeloyl-D-alanyl-D-alanine + UDP-N-acetyl-alpha-D-glucosamine <=> Undecaprenyl-diphospho-N-acetylmuramoyl-(N-acetylglucosamine)-L-alanyl-D-glutamyl-meso-2,6-diaminopimeloyl-D-alanyl-D-alanine + UDP (R05032, EC 2.4.1.227). Catalysed by UDP-N-acetylglucosamine--N-acetylmuramyl-(pentapeptide) pyrophosphoryl-undecaprenol N-acetylglucosamine transferase: ACH33_06725.
UDP-N-acetyl-3-(1-carboxyvinyl)-D-glucosamine => UDP-N-acetylmuramate. UDP-N-acetylmuramate + NADP+ <=> UDP-N-acetyl-3-(1-carboxyvinyl)-D-glucosamine + NADPH + H+ (R03192, EC 1.3.1.98). Catalysed by UDP-N-acetylmuramate dehydrogenase: ACH33_06730.
D-Alanine <=> D-Alanyl-D-alanine. ATP + 2 D-Alanine <=> ADP + Orthophosphate + D-Alanyl-D-alanine (R01150, EC 6.3.2.4). Catalysed by D-alanine-D-alanine ligase: ddl (ACH33_05450).
trans,trans-Farnesyl diphosphate => di-trans,poly-cis-Undecaprenyl diphosphate. trans,trans-Farnesyl diphosphate + 8 Isopentenyl diphosphate <=> di-trans,poly-cis-Undecaprenyl diphosphate + 8 Diphosphate (R06447, EC 2.5.1.31). Catalysed by undecaprenyl diphosphate synthase: ACH33_07430.
di-trans,poly-cis-Undecaprenyl diphosphate => di-trans,poly-cis-Undecaprenyl phosphate. di-trans,poly-cis-Undecaprenyl diphosphate + H2O <=> di-trans,poly-cis-Undecaprenyl phosphate + Orthophosphate (R05627, EC 3.6.1.27). Catalysed by undecaprenyl-diphosphatase: ACH33_15810, ACH33_01355, ACH33_17300; undecaprenyl-diphosphatase: ACH33_09300.

Other genes on the map
ACH33_14210: hypothetical protein [K12555; EC 2.4.99.28, 3.4.16.4]
ACH33_01165: carboxypeptidase [K21464; EC 2.4.99.28, 3.4.16.4]
ACH33_06700: stage V sporulation protein D [K08384]
ACH33_14045: hypothetical protein [K07258; EC 3.4.16.4]
ACH33_11155: hypothetical protein [K07258; EC 3.4.16.4]
ACH33_12900: D-alanyl-D-alanine carboxypeptidase [K07258; EC 3.4.16.4]
ACH33_00330: hypothetical protein [K07258; EC 3.4.16.4]
ACH33_12765: peptidase S11 [K07258; EC 3.4.16.4]
ACH33_05800: peptidase [K07260; EC 3.4.17.14]
ACH33_13800: hypothetical protein [K03693]
